Organism: Tripterygium wilfordii
Source: MapMan bin assignment (PLAZA 5.0)

Genes assigned to this bin (3):
- TWI36G0415
- TWI39G0087
- TWI75G1591

MapMan bin: Phytohormone action > auxin > biosynthesis > indole-3-pyruvic acid (IPyA) pathway > tryptophan aminotransferase
Identifier: 11.2.1.1.1
Parent bin: Phytohormone action > auxin > biosynthesis > indole-3-pyruvic acid (IPyA) pathway
